Pathway: Fatty acid degradation - Bacillus selenitireducens
KEGG pathway bse00071
Organism: Bacillus selenitireducens (Prokaryotes > Bacteria > Bacilli > Salisediminibacterium)
Derived from the reference map by orthology, which does not show that the pathway is active here.
Class: Metabolism > Lipid metabolism

[beta-Oxidation (module M00087, partly present)]
Step 1: Palmitoyl-CoA => trans-Hexadec-2-enoyl-CoA. Reaction R01279. No gene is listed for this step.
Step 2: trans-Hexadec-2-enoyl-CoA <=> (S)-3-Hydroxyhexadecanoyl-CoA. (S)-3-Hydroxyhexadecanoyl-CoA <=> trans-Hexadec-2-enoyl-CoA + H2O (R04738, EC 4.2.1.17). Catalysed by enoyl-CoA hydratase: Bsel_1394.
Step 3: (S)-3-Hydroxyhexadecanoyl-CoA <=> 3-Oxopalmitoyl-CoA. (S)-3-Hydroxyhexadecanoyl-CoA + NAD+ <=> 3-Oxopalmitoyl-CoA + NADH + H+ (R04737, EC 1.1.1.35). Catalysed by 3-hydroxyacyl-CoA dehydrogenase: Bsel_1140.
Step 4: 3-Oxopalmitoyl-CoA <=> Tetradecanoyl-CoA + Acetyl-CoA. Tetradecanoyl-CoA + Acetyl-CoA <=> CoA + 3-Oxopalmitoyl-CoA (R03991, EC 2.3.1.16). Catalysed by acetyl-CoA acyltransferase: Bsel_1141.
Step 5: Tetradecanoyl-CoA => trans-Tetradec-2-enoyl-CoA. Reaction R03990. No gene is listed for this step.
Step 6: trans-Tetradec-2-enoyl-CoA <=> (S)-3-Hydroxytetradecanoyl-CoA. (S)-3-Hydroxytetradecanoyl-CoA <=> trans-Tetradec-2-enoyl-CoA + H2O (R04740, EC 4.2.1.17). Catalysed by enoyl-CoA hydratase: Bsel_1394.
Step 7: (S)-3-Hydroxytetradecanoyl-CoA <=> 3-Oxotetradecanoyl-CoA. (S)-3-Hydroxytetradecanoyl-CoA + NAD+ <=> 3-Oxotetradecanoyl-CoA + NADH (R04739, EC 1.1.1.35). Catalysed by 3-hydroxyacyl-CoA dehydrogenase: Bsel_1140.
Step 8: 3-Oxotetradecanoyl-CoA <=> Lauroyl-CoA + Acetyl-CoA. Lauroyl-CoA + Acetyl-CoA <=> CoA + 3-Oxotetradecanoyl-CoA (R03858, EC 2.3.1.16). Catalysed by acetyl-CoA acyltransferase: Bsel_1141.
Step 9: Lauroyl-CoA => 2-trans-Dodecenoyl-CoA. Reaction R03857. No gene is listed for this step.
Step 10: 2-trans-Dodecenoyl-CoA <=> (S)-3-Hydroxydodecanoyl-CoA. (S)-3-Hydroxydodecanoyl-CoA <=> 2-trans-Dodecenoyl-CoA + H2O (R04170, EC 4.2.1.17). Catalysed by enoyl-CoA hydratase: Bsel_1394.
Step 11: (S)-3-Hydroxydodecanoyl-CoA <=> 3-Oxododecanoyl-CoA. (S)-3-Hydroxydodecanoyl-CoA + NAD+ <=> 3-Oxododecanoyl-CoA + NADH + H+ (R04741, EC 1.1.1.35). Catalysed by 3-hydroxyacyl-CoA dehydrogenase: Bsel_1140.
Step 12: 3-Oxododecanoyl-CoA <=> Decanoyl-CoA + Acetyl-CoA. Decanoyl-CoA + Acetyl-CoA <=> CoA + 3-Oxododecanoyl-CoA (R04742, EC 2.3.1.16). Catalysed by acetyl-CoA acyltransferase: Bsel_1141.
Step 13: Decanoyl-CoA => trans-Dec-2-enoyl-CoA. Reaction R04754. No gene is listed for this step.
Step 14: trans-Dec-2-enoyl-CoA <=> (S)-Hydroxydecanoyl-CoA. (S)-Hydroxydecanoyl-CoA <=> trans-Dec-2-enoyl-CoA + H2O (R04744, EC 4.2.1.17). Catalysed by enoyl-CoA hydratase: Bsel_1394.
Step 15: (S)-Hydroxydecanoyl-CoA <=> 3-Oxodecanoyl-CoA. (S)-Hydroxydecanoyl-CoA + NAD+ <=> 3-Oxodecanoyl-CoA + NADH + H+ (R04743, EC 1.1.1.35). Catalysed by 3-hydroxyacyl-CoA dehydrogenase: Bsel_1140.
Step 16: 3-Oxodecanoyl-CoA <=> Octanoyl-CoA + Acetyl-CoA. Octanoyl-CoA + Acetyl-CoA <=> CoA + 3-Oxodecanoyl-CoA (R03778, EC 2.3.1.16). Catalysed by acetyl-CoA acyltransferase: Bsel_1141.
Step 17: Octanoyl-CoA => trans-Oct-2-enoyl-CoA. Reaction R03777. No gene is listed for this step.
Step 18: trans-Oct-2-enoyl-CoA <=> (S)-3-Hydroxyoctanoyl-CoA. (S)-3-Hydroxyoctanoyl-CoA <=> trans-Oct-2-enoyl-CoA + H2O (R04746, EC 4.2.1.17). Catalysed by enoyl-CoA hydratase: Bsel_1394.
Step 19: (S)-3-Hydroxyoctanoyl-CoA <=> 3-Oxooctanoyl-CoA. (S)-3-Hydroxyoctanoyl-CoA + NAD+ <=> 3-Oxooctanoyl-CoA + NADH + H+ (R04745, EC 1.1.1.35). Catalysed by 3-hydroxyacyl-CoA dehydrogenase: Bsel_1140.
Step 20: 3-Oxooctanoyl-CoA <=> Hexanoyl-CoA + Acetyl-CoA. Hexanoyl-CoA + Acetyl-CoA <=> CoA + 3-Oxooctanoyl-CoA (R04747, EC 2.3.1.16). Catalysed by acetyl-CoA acyltransferase: Bsel_1141.
Step 21: Hexanoyl-CoA => trans-Hex-2-enoyl-CoA. Hexanoyl-CoA + FAD <=> trans-Hex-2-enoyl-CoA + FADH2 (R04751, EC 1.3.8.1). Catalysed by butyryl-CoA dehydrogenase: Bsel_3188.
Step 22: trans-Hex-2-enoyl-CoA <=> (S)-Hydroxyhexanoyl-CoA. Reaction R04749. No gene is listed for this step.
Step 23: (S)-Hydroxyhexanoyl-CoA <=> 3-Oxohexanoyl-CoA. (S)-Hydroxyhexanoyl-CoA + NAD+ <=> 3-Oxohexanoyl-CoA + NADH + H+ (R04748, EC 1.1.1.35). Catalysed by 3-hydroxyacyl-CoA dehydrogenase: Bsel_1140.
Step 24: 3-Oxohexanoyl-CoA <=> Butanoyl-CoA + Acetyl-CoA. Acetyl-CoA + Butanoyl-CoA <=> CoA + 3-Oxohexanoyl-CoA (R01177, EC 2.3.1.16, 2.3.1.9). Catalysed by acetyl-CoA C-acetyltransferase: Bsel_3191; acetyl-CoA acyltransferase: Bsel_1141.
Step 25: Butanoyl-CoA => Crotonoyl-CoA. Butanoyl-CoA + FAD <=> FADH2 + Crotonoyl-CoA (R01175, EC 1.3.8.1). Catalysed by butyryl-CoA dehydrogenase: Bsel_3188.
Step 26: Crotonoyl-CoA <=> (S)-3-Hydroxybutanoyl-CoA. (S)-3-Hydroxybutanoyl-CoA <=> Crotonoyl-CoA + H2O (R03026, EC 4.2.1.17). Catalysed by enoyl-CoA hydratase: Bsel_1394.
Step 27: (S)-3-Hydroxybutanoyl-CoA <=> Acetoacetyl-CoA. (S)-3-Hydroxybutanoyl-CoA + NAD+ <=> Acetoacetyl-CoA + NADH + H+ (R01975, EC 1.1.1.35). Catalysed by 3-hydroxyacyl-CoA dehydrogenase: Bsel_1140.
Step 28: Acetoacetyl-CoA <=> Acetyl-CoA. 2 Acetyl-CoA <=> CoA + Acetoacetyl-CoA (R00238, EC 2.3.1.16, 2.3.1.9). Catalysed by acetyl-CoA C-acetyltransferase: Bsel_3191; acetyl-CoA acyltransferase: Bsel_1141.

[Further reactions]
  Hexadecanoic acid <=> Palmitoyl-CoA. ATP + Hexadecanoic acid + CoA <=> AMP + Palmitoyl-CoA + Diphosphate (R01280, EC 6.2.1.3). Catalysed by long-chain-fatty-acid---CoA ligase: Bsel_1391, Bsel_1392.
  Primary alcohol <=> Aldehyde. Primary alcohol + NAD+ <=> Aldehyde + NADH + H+ (R00623, EC 1.1.1.1). Catalysed by acetaldehyde dehydrogenase / alcohol dehydrogenase: Bsel_1978.
  Aldehyde <=> Fatty acid. Aldehyde + NAD+ + H2O <=> Fatty acid + NADH + H+ (R00631, EC 1.2.1.3). Catalysed by aldehyde dehydrogenase (NAD+): Bsel_2781.

[Modules complete in this genome]
  beta-Oxidation, acyl-CoA synthesis (M00086)
